Cytokinins-O-glucoside biosynthesis

Organism: Oryza glaberrima
Source: Plant Reactome R-OGL-1119473; GO: cytokinin biosynthetic process (GO:0009691)

Inferred computationally, by protein orthology, from the curated rice pathway; names of forms and residue numbers follow that pathway's proteins.

Parent pathway: Hormone signaling, transport, and metabolism

Steps (the source gives no order):

Reaction 1: trans-zeatin+UDP-D-glucose->trans-zeatin-O-glucoside+UDP
Reaction: trans-zeatin + UDP-Glc => trans-zeatin-O-glucoside + UDP
Compartment: cytosol
Enzyme or catalyst: Trans-zeatin O-beta-D-glucosyltransferase, trans-zeatin O-beta-D-glucosyltransferase activity (EC 2.4.1.203)
Where:
  UDP-Glc = UDP-alpha-D-glucose(2-)
  Trans-zeatin O-beta-D-glucosyltransferase = any of LOC127761692, LOC127766058, LOC127778790, ORGLA11G0103300, LOC127763260, LOC127762950, LOC127771369, Homologues of cytokinin-O-glucosyltransferase 2 (LOC_OS04G25800.1), ORGLA04G0056500, LOC127772035, LOC127782602, LOC127761695, LOC127764222, LOC127768948, LOC127757660, LOC127757671, LOC127757681
  Homologues of cytokinin-O-glucosyltransferase 2 (LOC_OS04G25800.1) = any of LOC127753085, LOC127769897

Reaction 2: dihydrozeatin+UDP-D-glucose->dihydrozeatin-O-glucoside+UDP
Reaction: dihydrozeatin + UDP-Glc => dihydrozeatin-O-glucoside + UDP
Compartment: cytosol
Enzyme or catalyst: Trans-zeatin O-beta-D-glucosyltransferase, glycosyltransferase activity (EC 2.4)

Reaction 3: cis-zeatin+UDP-D-glucose->cis-zeatin-O-glucoside+UDP
Reaction: cis-zeatin + UDP-Glc => cis-zeatin-O-glucoside + UDP
Compartment: cytosol
Enzyme or catalyst: Cis-zeatin O-beta-D-glucosyltransferase, cis-zeatin O-beta-D-glucosyltransferase activity (EC 2.4.1.215)
Where:
  Cis-zeatin O-beta-D-glucosyltransferase = any of LOC127761692, LOC127766058, ORGLA11G0103300, LOC127763260, LOC127762950, LOC127771369, Homologues of cytokinin-O-glucosyltransferase 2 (LOC_OS04G25800.1), ORGLA04G0056500, LOC127772035, LOC127782602, LOC127761695, LOC127764222, LOC127768948, LOC127757660, LOC127757671, LOC127757681

Reaction 4: dihydrozeatin-9-N-glucoside+UDP-D-glucose->dihydrozeatin-9-N-glucoside-O-glucoside+UDP
Reaction: dihydrozeatin-9-N-glucoside + UDP-Glc => dihydrozeatin-9-N-glucoside-O-glucoside + UDP
Compartment: cytosol
Enzyme or catalyst: Trans-zeatin O-beta-D-glucosyltransferase, glycosyltransferase activity (EC 2.4)
Where:
  dihydrozeatin-9-N-glucoside = 9-(alpha-D-glucosyl)dihydrozeatin

Members (18): LOC127753085, LOC127757660, LOC127757671, LOC127757681, LOC127761692, LOC127761695, LOC127762950, LOC127763260, LOC127764222, LOC127766058, LOC127768948, LOC127769897, LOC127771369, LOC127772035, LOC127778790, LOC127782602, ORGLA04G0056500, ORGLA11G0103300